MapMan bin: Protein translocation > plasmodesmata intercellular trafficking > regulatory protein (MPB2C)
Species: Carica papaya
Database: MapMan bin assignment (PLAZA 5.0)
Identifier: 23.6.2
Parent bin: Protein translocation > plasmodesmata intercellular trafficking

Genes assigned to this bin (1):
- Cpa.g.sc3.232
